MapMan bin: Chromatin organisation > DNA methylation > RNA-directed DNA methylation (RdDM) pathway > RNA polymerase-IV-positioning factor (SHH)
Species: Malus domestica
Database: MapMan bin assignment (PLAZA 5.0)
Identifier: 12.5.1.7
Parent bin: Chromatin organisation > DNA methylation > RNA-directed DNA methylation (RdDM) pathway

Genes assigned to this bin (6):
MD03G1236400 MD08G1111600 MD09G1204600 MD11G1257200 MD15G1091100 MD17G1184800
